A KEGG organism pathway
Organism: Mycolicibacterium aubagnense (Prokaryotes > Bacteria > Actinomycetota > Mycolicibacterium)
Derived from the reference map by orthology, which does not show that the pathway is active here.

## Reaction sequence 1
Step 1: L-Glutamate => 4-Aminobutanoate. L-Glutamate <=> 4-Aminobutanoate + CO2 (R00261, EC 4.1.1.15). Catalysed by glutamate decarboxylase: MAUB_20590.
Step 2: 4-Aminobutanoate <=> Succinate semialdehyde. 4-Aminobutanoate + 2-Oxoglutarate <=> Succinate semialdehyde + L-Glutamate (R01648, EC 2.6.1.19). Catalysed by 4-aminobutyrate aminotransferase / (S)-3-amino-2-methylpropionate transaminase / 5-aminovalerate transaminase: MAUB_53390.
Step 3: Succinate semialdehyde => Succinate. Succinate semialdehyde + NAD+ + H2O <=> Succinate + NADH + H+ (R00713, EC 1.2.1.16). Catalysed by succinate-semialdehyde dehydrogenase / glutarate-semialdehyde dehydrogenase: gabD (MAUB_52500), MAUB_53380, gabD2_1 (MAUB_18730). Alternatively: Succinate semialdehyde + NADP+ + H2O <=> Succinate + NADPH + H+ (R00714, EC 1.2.1.16, 1.2.1.79). Catalysed by succinate-semialdehyde dehydrogenase / glutarate-semialdehyde dehydrogenase: gabD, MAUB_53380, gabD2_1.

## Reaction sequence 2 (genes listed for only part of it)
Step 1: Acetyl-CoA <=> Acetoacetyl-CoA. 2 Acetyl-CoA <=> CoA + Acetoacetyl-CoA (R00238, EC 2.3.1.9). Catalysed by acetyl-CoA C-acetyltransferase: MAUB_36290, MAUB_39820, MAUB_40710, MAUB_41490, MAUB_43070, MAUB_46370, MAUB_12100, MAUB_13820, MAUB_14990, atoB (MAUB_19340), MAUB_26150, MAUB_26490, MAUB_26670, MAUB_26830, MAUB_26970, MAUB_26990.
Step 2: Acetoacetyl-CoA + Acetyl-CoA => (S)-3-Hydroxy-3-methylglutaryl-CoA. (S)-3-Hydroxy-3-methylglutaryl-CoA + CoA <=> Acetyl-CoA + H2O + Acetoacetyl-CoA (R01978, EC 2.3.3.10). Catalysed by hydroxymethylglutaryl-CoA synthase: MAUB_26980.
Step 3: (S)-3-Hydroxy-3-methylglutaryl-CoA => Acetoacetate + Acetyl-CoA. (S)-3-Hydroxy-3-methylglutaryl-CoA <=> Acetyl-CoA + Acetoacetate (R01360, EC 4.1.3.4). Catalysed by hydroxymethylglutaryl-CoA lyase: MAUB_14630.
Step 4: Acetoacetate <=> (R)-3-Hydroxybutanoate. Reaction R01361. No gene is listed for this step.
Step 5: From the product of step 3: Acetoacetate => Acetone. Reaction R01366. No gene is listed for this step.

## Further reactions
- Acetoacetate <=> Acetoacetyl-CoA. Succinyl-CoA + Acetoacetate <=> Succinate + Acetoacetyl-CoA (R00410, EC 2.8.3.5). Catalysed by 3-oxoacid CoA-transferase subunit A: scoA (MAUB_25770); 3-oxoacid CoA-transferase subunit B: MAUB_25780.
- Succinate <=> Fumarate. Quinone + Succinate <=> Hydroquinone + Fumarate (R02164, EC 1.3.5.1). Catalysed by succinate dehydrogenase flavoprotein subunit: MAUB_37040, sdhA (MAUB_18220); succinate dehydrogenase iron-sulfur subunit: MAUB_37030, sdhB (MAUB_18230); succinate dehydrogenase cytochrome b subunit: sdhC (MAUB_18200); succinate dehydrogenase membrane anchor subunit: MAUB_18210.
- Pyruvate => (S)-2-Acetolactate. (S)-2-Acetolactate + CO2 <=> 2 Pyruvate (R00226, EC 2.2.1.6). Catalysed by acetolactate synthase I/II/III large subunit: ilvB_1 (MAUB_53820), ilvB_2 (MAUB_54880), alsS (MAUB_05480), MAUB_12710, MAUB_21650; acetolactate synthase I/III small subunit: ilvH (MAUB_53830).
- (S)-2-Acetolactate => (R)-Acetoin. (S)-2-Acetolactate <=> (R)-Acetoin + CO2 (R02948, EC 4.1.1.5). Catalysed by acetolactate decarboxylase: MAUB_05470.
- (R)-Acetoin <=> (R,R)-Butane-2,3-diol. (R,R)-Butane-2,3-diol + NAD+ <=> (R)-Acetoin + NADH + H+ (R02946, EC 1.1.1.4). Catalysed by (R,R)-butanediol dehydrogenase / meso-butanediol dehydrogenase / diacetyl reductase: MAUB_44610, MAUB_04330; meso-butanediol dehydrogenase / (S,S)-butanediol dehydrogenase / diacetyl reductase: MAUB_44620, MAUB_03360.
- Diacetyl => (R)-Acetoin. (R)-Acetoin + NAD+ <=> Diacetyl + NADH + H+ (R02855, EC 1.1.1.303). Catalysed by (R,R)-butanediol dehydrogenase / meso-butanediol dehydrogenase / diacetyl reductase: MAUB_44610, MAUB_04330; meso-butanediol dehydrogenase / (S,S)-butanediol dehydrogenase / diacetyl reductase: MAUB_44620, MAUB_03360.
- Diacetyl => (S)-Acetoin. Diacetyl + NADH + H+ <=> (S)-Acetoin + NAD+ (R09078, EC 1.1.1.304). Catalysed by meso-butanediol dehydrogenase / (S,S)-butanediol dehydrogenase / diacetyl reductase: MAUB_44620, MAUB_03360; meso-butanediol dehydrogenase / (S,S)-butanediol dehydrogenase / diacetyl reductase: MAUB_50460.
- (S)-Acetoin <=> (S,S)-Butane-2,3-diol. (S,S)-Butane-2,3-diol + NAD+ <=> (S)-Acetoin + NADH + H+ (R03707, EC 1.1.1.76). Catalysed by meso-butanediol dehydrogenase / (S,S)-butanediol dehydrogenase / diacetyl reductase: MAUB_44620, MAUB_03360; meso-butanediol dehydrogenase / (S,S)-butanediol dehydrogenase / diacetyl reductase: MAUB_50460.
- Pyruvate => Acetyl-CoA. 2 Reduced ferredoxin + Acetyl-CoA + CO2 + 2 H+ <=> 2 Oxidized ferredoxin + Pyruvate + CoA (R01196, EC 1.2.7.11). Catalysed by 2-oxoglutarate/2-oxoacid ferredoxin oxidoreductase subunit alpha: MAUB_48990; 2-oxoglutarate/2-oxoacid ferredoxin oxidoreductase subunit beta: orB (MAUB_49000).
- Butanal => Butanoyl-CoA. Butanal + CoA + NAD+ <=> Butanoyl-CoA + NADH + H+ (R01172, EC 1.2.1.10). Catalysed by acetaldehyde dehydrogenase: MAUB_47420, mhpF (MAUB_26350).
- Crotonoyl-CoA <=> (S)-3-Hydroxybutanoyl-CoA. (S)-3-Hydroxybutanoyl-CoA <=> Crotonoyl-CoA + H2O (R03026, EC 4.2.1.17). Catalysed by enoyl-CoA hydratase: MAUB_43020, MAUB_48500, MAUB_03550, MAUB_11390; 3-hydroxyacyl-CoA dehydrogenase / enoyl-CoA hydratase / 3-hydroxybutyryl-CoA epimerase: MAUB_39830.
- (S)-3-Hydroxybutanoyl-CoA <=> Acetoacetyl-CoA. (S)-3-Hydroxybutanoyl-CoA + NAD+ <=> Acetoacetyl-CoA + NADH + H+ (R01975, EC 1.1.1.35). Catalysed by 3-hydroxyacyl-CoA dehydrogenase: MAUB_30040; 3-hydroxyacyl-CoA dehydrogenase / enoyl-CoA hydratase / 3-hydroxybutyryl-CoA epimerase: MAUB_39830.
- (S)-3-Hydroxybutanoyl-CoA <=> Acetoacetyl-CoA. (S)-3-Hydroxybutanoyl-CoA + NADP+ <=> Acetoacetyl-CoA + NADPH + H+ (R01976, EC 1.1.1.157). Catalysed by 3-hydroxybutyryl-CoA dehydrogenase: MAUB_64760, MAUB_24320.
- (S)-3-Hydroxybutanoyl-CoA <=> (R)-3-Hydroxybutanoyl-CoA (R03276, EC 5.1.2.3). Catalysed by 3-hydroxyacyl-CoA dehydrogenase / enoyl-CoA hydratase / 3-hydroxybutyryl-CoA epimerase: MAUB_39830.
- (R)-3-Hydroxybutanoyl-CoA <=> Poly-beta-hydroxybutyrate. n (R)-3-Hydroxybutanoyl-CoA <=> Poly-beta-hydroxybutyrate + n CoA (R04254, EC 2.3.1.304). Catalysed by poly[(R)-3-hydroxyalkanoate] polymerase subunit PhaC: phaC1 (MAUB_36380).
- meso-2,3-Butanediol <=> (S)-Acetoin. meso-2,3-Butanediol + NAD+ <=> (S)-Acetoin + NADH + H+ (R10504, EC 1.1.1.-). Catalysed by (R,R)-butanediol dehydrogenase / meso-butanediol dehydrogenase / diacetyl reductase: MAUB_44610, MAUB_04330.
- meso-2,3-Butanediol <=> (R)-Acetoin. meso-2,3-Butanediol + NAD+ <=> (R)-Acetoin + NADH + H+ (R10505, EC 1.1.1.-). Catalysed by meso-butanediol dehydrogenase / (S,S)-butanediol dehydrogenase / diacetyl reductase: MAUB_44620, MAUB_03360; meso-butanediol dehydrogenase / (S,S)-butanediol dehydrogenase / diacetyl reductase: MAUB_50460.

## Compounds on the reference map, across all species
Pyruvate; Acetyl-CoA; L-Glutamate; 2-Oxoglutarate; Succinate; Succinyl-CoA; Fumarate; Methanol; Butanoyl-CoA; Acetoacetate; Acetone; Succinate semialdehyde; Butanoic acid; Acetoacetyl-CoA; 4-Aminobutanoate; (S)-3-Hydroxy-3-methylglutaryl-CoA; (R)-Malate; Diacetyl; (R)-Acetoin; Crotonoyl-CoA; 4-Hydroxybutanoic acid; (R)-3-Hydroxybutanoate; (S)-3-Hydroxybutanoyl-CoA; Maleic acid; Butanal; (S)-Acetoin; Propan-2-ol; Vinylacetyl-CoA; Glutaconyl-1-CoA; Butanoylphosphate; 2-Hydroxyglutarate; (R,R)-Butane-2,3-diol; (S,S)-Butane-2,3-diol; 2-Hydroxyglutaryl-CoA; (R)-3-Hydroxybutanoyl-CoA; (R)-3-((R)-3-Hydroxybutanoyloxy)butanoate; (S)-2-Acetolactate; 1-Butanol; Poly-beta-hydroxybutyrate; 3-Butynoate; 3-Butyn-1-al; 3-Butyn-1-ol; 4-Hydroxybutyryl-CoA; Methyl acetate; meso-2,3-Butanediol; Propane; Butane

Name of this pathway: Butanoate metabolism - Mycolicibacterium aubagnense
KEGG pathway maub00650
Class: Metabolism > Carbohydrate metabolism

## Modules complete in this genome
- GABA (gamma-Aminobutyrate) shunt (M00027)

## Related pathways
- Glycolysis / Gluconeogenesis; Citrate cycle (TCA cycle); Alanine, aspartate and glutamate metabolism; Arginine and proline metabolism; Pyruvate metabolism; Vitamin B6 metabolism
